A KEGG organism pathway
Organism: Paenibacillus stellifer (Prokaryotes > Bacteria > Bacilli > Paenibacillus)
Genes are placed on KEGG's reference pathway by orthology. The organism may not use every step.
Only part of this genome's gene assignments is listed here.

Reactions
- alpha-D-Ribose 1,2-cyclic phosphate 5-phosphate => D-Ribose 1,5-bisphosphate. alpha-D-Ribose 1,2-cyclic phosphate 5-phosphate + H2O <=> D-Ribose 1,5-bisphosphate (R10205, EC 3.1.4.55). Catalysed by phosphoribosyl 1,2-cyclic phosphate phosphodiesterase: PSTEL_07090, PSTEL_19060.

This pathway is Phosphonate and phosphinate metabolism - Paenibacillus stellifer.
KEGG pathway pste00440
Class: Metabolism > Metabolism of other amino acids
